EMBL GEMs Ensifer sojae CCBAU 05684: Tyrosine metabolism
Organism: Ensifer sojae CCBAU 05684
6 reactions and 5 genes.
The model file names no subsystems; reactions are grouped by the subsystem or pathway that their identifiers have in BiGG, VMH, KEGG or MetaCyc, so a group may be only a fragment of its pathway.

- 3-(4-Hydroxyphenyl)pyruvate + O2 → CO2 + Homogentisate in the cytosol. 4 Hydroxyphenylpyruvateoxygen oxidoreductase (EC 1.13.11.27), encoded by WP_034855893.1.
- O2 + Homogentisate → H+ + 4 Maleylacetoacetate in the cytosol. Homogentisateoxygen 1 2 oxidoreductase  decyclizing (EC 1.13.11.5), encoded by WP_034855887.1.
- 4 Maleylacetoacetate → 4 Fumarylacetoacetate in the cytosol. Maleylacetoacetate isomerase (EC 5.2.1.2), encoded by WP_034857161.1.
- H2O + 4 Fumarylacetoacetate → Acetoacetate + Fumarate + H+ in the cytosol. Fumarylacetoacetase (EC 3.7.1.2), no gene assigned.
- 2-Hydroxyhepta-2-4-dienedioate ⇌ 2-Oxohept-3-ene-1,7-dioate in the cytosol. 2-hydroxyhepta-2,4-diene-1,7-dioate isomerase, encoded by WP_034854416.1.
- H2O + 2-Oxohept-3-ene-1,7-dioate → 2,4-Dihydroxyhept-2-enedioate in the cytosol. 2-oxo-hept-3-ene-1,7-dioate hydratase (EC 4.2.1.-), encoded by WP_034857714.1.

Genes: WP_034855893.1, WP_034855887.1, WP_034854416.1, WP_034857161.1, WP_034857714.1